Folate biosynthesis - Aquicella siphonis
KEGG pathway asip00790
Organism: Aquicella siphonis (Prokaryotes > Bacteria > other Gammaproteobacteria > Aquicella)
Genes are placed on KEGG's reference pathway by orthology. The organism may not use every step.
Class: Metabolism > Metabolism of cofactors and vitamins

[PreQ1 biosynthesis, GTP => 7-Aminomethyl-7-deazaguanine (module M00988, complete in this genome)]
1) GTP => Formamidopyrimidine nucleoside triphosphate. GTP + H2O <=> Formamidopyrimidine nucleoside triphosphate (R00428, EC 3.5.4.16). Catalysed by GTP cyclohydrolase IA: folE (AQUSIP_21390).
2) Formamidopyrimidine nucleoside triphosphate => 2,5-Diaminopyrimidine nucleoside triphosphate. Formamidopyrimidine nucleoside triphosphate + H2O <=> 2,5-Diaminopyrimidine nucleoside triphosphate + Formate (R05046, EC 3.5.4.16). Catalysed by GTP cyclohydrolase IA: folE.
3) 2,5-Diaminopyrimidine nucleoside triphosphate <=> 2,5-Diamino-6-(5'-triphosphoryl-3',4'-trihydroxy-2'-oxopentyl)-amino-4-oxopyrimidine (R05048, EC 3.5.4.16). Catalysed by GTP cyclohydrolase IA: folE.
4) 2,5-Diamino-6-(5'-triphosphoryl-3',4'-trihydroxy-2'-oxopentyl)-amino-4-oxopyrimidine => 7,8-Dihydroneopterin 3'-triphosphate. 7,8-Dihydroneopterin 3'-triphosphate + H2O <=> 2,5-Diamino-6-(5'-triphosphoryl-3',4'-trihydroxy-2'-oxopentyl)-amino-4-oxopyrimidine (R04639, EC 3.5.4.16). Catalysed by GTP cyclohydrolase IA: folE.
5) 7,8-Dihydroneopterin 3'-triphosphate => 6-Carboxy-5,6,7,8-tetrahydropterin. 7,8-Dihydroneopterin 3'-triphosphate + H2O <=> 6-Carboxy-5,6,7,8-tetrahydropterin + Acetaldehyde + Triphosphate (R09959, EC 4.1.2.50). Catalysed by 6-pyruvoyltetrahydropterin/6-carboxytetrahydropterin synthase: AQUSIP_20840.
6) 6-Carboxy-5,6,7,8-tetrahydropterin => 7-Carboxy-7-carbaguanine. 6-Carboxy-5,6,7,8-tetrahydropterin <=> 7-Carboxy-7-carbaguanine + Ammonia (R10002, EC 4.3.99.3). Catalysed by 7-carboxy-7-deazaguanine synthase: queE (AQUSIP_05920).
7) 7-Carboxy-7-carbaguanine => 7-Cyano-7-carbaguanine. 2 ATP + Ammonia + 7-Carboxy-7-carbaguanine <=> 2 AMP + 2 Diphosphate + 7-Cyano-7-carbaguanine (R09978, EC 6.3.4.20). Catalysed by 7-cyano-7-deazaguanine synthase: queC (AQUSIP_22960).
8) 7-Cyano-7-carbaguanine => 7-Aminomethyl-7-carbaguanine. 7-Aminomethyl-7-carbaguanine + 2 NADP+ <=> 7-Cyano-7-carbaguanine + 2 NADPH + 2 H+ (R07605, EC 1.7.1.13). Catalysed by 7-cyano-7-deazaguanine reductase: queF (AQUSIP_21880).

[Tetrahydrofolate biosynthesis, GTP => THF (module M00126, partly present)]
1) GTP => Formamidopyrimidine nucleoside triphosphate. Reaction R00428 (folE), as in step 1 of module M00988.
2) Formamidopyrimidine nucleoside triphosphate => 2,5-Diaminopyrimidine nucleoside triphosphate. Reaction R05046 (folE), as in step 2 of module M00988.
3) 2,5-Diaminopyrimidine nucleoside triphosphate => 2,5-Diamino-6-(5'-triphosphoryl-3',4'-trihydroxy-2'-oxopentyl)-amino-4-oxopyrimidine. Reaction R05048 (folE), as in step 3 of module M00988.
4) 2,5-Diamino-6-(5'-triphosphoryl-3',4'-trihydroxy-2'-oxopentyl)-amino-4-oxopyrimidine => 7,8-Dihydroneopterin 3'-triphosphate. Reaction R04639 (folE), as in step 4 of module M00988.
5) 7,8-Dihydroneopterin 3'-triphosphate => Dihydroneopterin phosphate. Reaction R04638. No gene is listed for this step.
6) Dihydroneopterin phosphate => 7,8-Dihydroneopterin. Reaction R04621. No gene is listed for this step.
7) 7,8-Dihydroneopterin => 6-(Hydroxymethyl)-7,8-dihydropterin. 7,8-Dihydroneopterin <=> Glycolaldehyde + 6-(Hydroxymethyl)-7,8-dihydropterin (R03504, EC 4.1.2.25). Catalysed by 7,8-dihydroneopterin aldolase/epimerase/oxygenase: AQUSIP_00050.
8) 6-(Hydroxymethyl)-7,8-dihydropterin => 6-Hydroxymethyl-7,8-dihydropterin diphosphate. ATP + 6-(Hydroxymethyl)-7,8-dihydropterin <=> AMP + 6-Hydroxymethyl-7,8-dihydropterin diphosphate (R03503, EC 2.7.6.3). Catalysed by 2-amino-4-hydroxy-6-hydroxymethyldihydropteridine diphosphokinase / dihydropteroate synthase: folP (AQUSIP_00040).
9) From the product of step 7: 6-(Hydroxymethyl)-7,8-dihydropterin => Dihydropteroate. 6-(Hydroxymethyl)-7,8-dihydropterin + 4-Aminobenzoate <=> Dihydropteroate + H2O (R03066, EC 2.5.1.15). Catalysed by 2-amino-4-hydroxy-6-hydroxymethyldihydropteridine diphosphokinase / dihydropteroate synthase: folP.
10) From the product of step 8: 6-Hydroxymethyl-7,8-dihydropterin diphosphate => Dihydropteroate. 6-Hydroxymethyl-7,8-dihydropterin diphosphate + 4-Aminobenzoate <=> Diphosphate + Dihydropteroate (R03067, EC 2.5.1.15). Catalysed by 2-amino-4-hydroxy-6-hydroxymethyldihydropteridine diphosphokinase / dihydropteroate synthase: folP.
11) Dihydropteroate => Dihydrofolate. ATP + Dihydropteroate + L-Glutamate <=> ADP + Orthophosphate + Dihydrofolate (R02237, EC 6.3.2.12, 6.3.2.17). Catalysed by dihydrofolate synthase / folylpolyglutamate synthase: folC (AQUSIP_00030).
12) Dihydrofolate <=> Tetrahydrofolate. Tetrahydrofolate + NAD+ <=> Dihydrofolate + NADH + H+ (R00936, EC 1.5.1.3). Catalysed by dihydrofolate reductase: dfrA (AQUSIP_21770). Alternatively: Tetrahydrofolate + NADP+ <=> Dihydrofolate + NADPH + H+ (R00939, EC 1.5.1.3). Catalysed by dihydrofolate reductase: dfrA.

[Further reactions]
GTP => 2,5-Diamino-6-(5-phospho-D-ribosylamino)pyrimidin-4(3H)-one. GTP + 4 H2O <=> Formate + 2,5-Diamino-6-(5-phospho-D-ribosylamino)pyrimidin-4(3H)-one + 2 Orthophosphate (R00425, EC 3.5.4.25). Catalysed by 3,4-dihydroxy 2-butanone 4-phosphate synthase / GTP cyclohydrolase II: ribBA (AQUSIP_23610).
7,8-Dihydroneopterin 3'-triphosphate => 6-Pyruvoyltetrahydropterin. 7,8-Dihydroneopterin 3'-triphosphate <=> 6-Pyruvoyltetrahydropterin + Triphosphate (R04286, EC 4.2.3.12). Catalysed by 6-pyruvoyltetrahydropterin/6-carboxytetrahydropterin synthase: AQUSIP_20840.
7,8-Dihydroneopterin => 7,8-Dihydroxanthopterin. 7,8-Dihydroneopterin + Oxygen <=> 7,8-Dihydroxanthopterin + Formate + Glycolaldehyde (R11037, EC 1.13.11.81). Catalysed by 7,8-dihydroneopterin aldolase/epimerase/oxygenase: AQUSIP_00050.
7,8-Dihydroneopterin <=> 7,8-Dihydromonapterin (R11073, EC 5.1.99.8). Catalysed by 7,8-dihydroneopterin aldolase/epimerase/oxygenase: AQUSIP_00050.
Dihydrofolate <=> Folate. Dihydrofolate + NAD+ <=> Folate + NADH + H+ (R02235, EC 1.5.1.3). Catalysed by dihydrofolate reductase: dfrA.
Folate => Tetrahydrofolate. Tetrahydrofolate + 2 NAD+ <=> Folate + 2 NADH + 2 H+ (R00937, EC 1.5.1.3). Catalysed by dihydrofolate reductase: dfrA.
Tetrahydrofolate <=> THF-L-glutamate. ATP + Tetrahydrofolate + L-Glutamate <=> ADP + Orthophosphate + THF-L-glutamate (R00942, EC 6.3.2.17). Catalysed by dihydrofolate synthase / folylpolyglutamate synthase: folC.
Folate => Tetrahydrofolate. Tetrahydrofolate + 2 NADP+ <=> Folate + 2 NADPH + 2 H+ (R00940, EC 1.5.1.3). Catalysed by dihydrofolate reductase: dfrA.
Dihydrofolate <=> Folate. Dihydrofolate + NADP+ <=> Folate + NADPH + H+ (R02236, EC 1.5.1.3). Catalysed by dihydrofolate reductase: dfrA.
Tetrahydrobiopterin => 4a-Hydroxytetrahydrobiopterin. L-Phenylalanine + Tetrahydrobiopterin + Oxygen <=> L-Tyrosine + 4a-Hydroxytetrahydrobiopterin (R07211, EC 1.14.16.1). Catalysed by phenylalanine-4-hydroxylase: phhA (AQUSIP_25670).
4a-Hydroxytetrahydrobiopterin => Dihydrobiopterin. 4a-Hydroxytetrahydrobiopterin <=> Dihydrobiopterin + H2O (R04734, EC 4.2.1.96). Catalysed by 4a-hydroxytetrahydrobiopterin dehydratase: AQUSIP_25680.
7,8-Dihydrobiopterin => Tetrahydrobiopterin. Tetrahydrobiopterin + NADP+ <=> 7,8-Dihydrobiopterin + NADPH + H+ (R11765, EC 1.5.1.3, 1.5.1.33). Catalysed by dihydrofolate reductase: dfrA; pteridine reductase: fabG_3 (AQUSIP_20820).
Biopterin => Tetrahydrobiopterin. Tetrahydrobiopterin + 2 NADP+ <=> Biopterin + 2 NADPH + 2 H+ (R01812, EC 1.5.1.33). Catalysed by pteridine reductase: fabG_3.
Biopterin => 7,8-Dihydrobiopterin. 7,8-Dihydrobiopterin + NADP+ <=> Biopterin + NADPH + H+ (R12644, EC 1.5.1.33). Catalysed by pteridine reductase: fabG_3.
THF-polyglutamate <=> THF-polyglutamate. ATP + THF-polyglutamate(n) + L-Glutamate <=> ADP + Orthophosphate + THF-polyglutamate(n+1) (R04241, EC 6.3.2.17). Catalysed by dihydrofolate synthase / folylpolyglutamate synthase: folC.

[Modules complete in this genome]
PreQ1 biosynthesis, GTP => 7-Aminomethyl-7-deazaguanine (M00988)
